CDP-diacylglycerol biosynthesis in Plasmodium berghei ANKA

Class: Phospholipid metabolism. Proteins placed by automatic annotation (unreviewed entries).

Sub-pathway: CDP-diacylglycerol from sn-glycerol 3-phosphate
Step 3 of 3: phosphatidate cytidylyltransferase (EC 2.7.7.41). Genes: PBANKA_1032600 (A0A509ANB8)
  a 1,2-diacyl-sn-glycero-3-phosphate + CTP + H(+) = a CDP-1,2-diacyl-sn-glycerol + diphosphate [RHEA:16229]
